Pathway: C5-Branched dibasic acid metabolism - Agelaius tricolor (tricolored blackbird)
KEGG pathway atrc00660
Organism: Agelaius tricolor (tricolored blackbird) (Eukaryotes > Animals > Birds > Passeriformes)
Genes are placed on KEGG's reference pathway by orthology. The organism may not use every step.
Only part of this genome's gene assignments is listed here.
Class: Metabolism > Carbohydrate metabolism

[Reactions]
* cis-Aconitate => Itaconate. cis-Aconitate <=> Itaconate + CO2 (R02243, EC 4.1.1.6). Catalysed by aconitate decarboxylase: ACOD1 (139591863), 139597111.
* (3S)-Citramalyl-CoA <=> Pyruvate. (3S)-Citramalyl-CoA <=> Acetyl-CoA + Pyruvate (R00237, EC 4.1.3.25). Catalysed by (S)-citramalyl-CoA lyase: CLYBL (139591811).
